A KEGG organism pathway
Organism: Staphylococcus kloosii (Prokaryotes > Bacteria > Bacilli > Staphylococcus)
The steps and any description are KEGG's general ones. This genome's genes are matched to them by orthology.

## Reactions
4-Methylcatechol => 2-Hydroxy-5-methyl-cis,cis-muconic semialdehyde. 4-Methylcatechol + Oxygen <=> 2-Hydroxy-5-methyl-cis,cis-muconic semialdehyde (R05295, EC 1.13.11.2). Catalysed by catechol 2,3-dioxygenase: C7J89_03680.
2-Hydroxy-5-methyl-cis,cis-muconate <=> 2-Oxo-5-methyl-cis-muconate (R05389, EC 5.3.2.6). Catalysed by 4-oxalocrotonate tautomerase: C7J89_09005.
2,3-Dihydroxytoluene => 2-Hydroxy-6-keto-2,4-heptadienoate. 2,3-Dihydroxytoluene + Oxygen <=> 2-Hydroxy-6-keto-2,4-heptadienoate (R04089, EC 1.13.11.2). Catalysed by catechol 2,3-dioxygenase: C7J89_03680.

This pathway is Xylene degradation - Staphylococcus kloosii.
KEGG pathway skl00622
Class: Metabolism > Xenobiotics biodegradation and metabolism
